Organism: Helianthus annuus
Source: MapMan bin assignment (PLAZA 5.0)

Genes assigned to this bin (1):
- HanXRQChr03g0080881

MapMan bin: Chromatin organisation > nucleosome remodeling > ISWI chromatin remodeling complexes > shared ATPase component (CHR11/CHR17)
Identifier: 12.4.2.1
Parent bin: Chromatin organisation > nucleosome remodeling > ISWI chromatin remodeling complexes
